MapMan bin: External stimuli response > light > UV-A/blue light > cryptochrome-mediated photoperception > transcriptional regulator (CIB)
Species: Triticum aestivum
Database: MapMan bin assignment (PLAZA 5.0)
Identifier: 26.1.2.1.2
Parent bin: External stimuli response > light > UV-A/blue light > cryptochrome-mediated photoperception

Genes assigned to this bin (37):
LOC123045243, LOC123053077, LOC123063055, LOC123071954, LOC123080260, LOC123085103, LOC123087007, LOC123090950, LOC123092894, LOC123095982, LOC123098173, LOC123104061, LOC123104261, LOC123107385, LOC123112283, LOC123112525, LOC123113790, LOC123116527, LOC123121807, LOC123122028, LOC123123293, LOC123125133, LOC123128129, LOC123137925, LOC123145220,
LOC123150105, LOC123151798, LOC123154081, LOC123158942, LOC123160148, LOC123161020, LOC123162747, LOC123165689, LOC123165938, LOC123168036, LOC123168626, LOC123188985
